Organism: Setaria viridis
Source: MapMan bin assignment (PLAZA 5.0)

Genes assigned to this bin (1):
- LOC117864082 (malate synthase, glyoxysomal)

MapMan bin: Lipid metabolism > lipid degradation > fatty acid degradation > glyoxylate cycle > malate synthase
Identifier: 5.7.3.6.4
Parent bin: Lipid metabolism > lipid degradation > fatty acid degradation > glyoxylate cycle
